Polypeptide chain elongation in Botryotinia calthae

Class: Protein biosynthesis. Proteins placed by automatic annotation (unreviewed entries).

Member. Genes: BOTCAL_0635g00020 (A0A4Y8CI86)
  ATP + H2O = ADP + phosphate + H(+) [RHEA:13065]
Other members. Genes: MEF1 (BOTCAL_0040g00360, A0A4Y8DCD0)
